Lipoprotein biosynthesis (diacylglyceryl transfer) in Clostridium bovifaecis

Class: Protein modification. Proteins placed by automatic annotation (unreviewed entries).

Member: phosphatidylglycerol--prolipoprotein diacylglyceryl transferase (EC 2.5.1.145). Genes: lgt (GOM49_11435, A0A6I6ETI2)
  L-cysteinyl-[prolipoprotein] + a 1,2-diacyl-sn-glycero-3-phospho-(1'-sn-glycerol) = an S-1,2-diacyl-sn-glyceryl-L-cysteinyl-[prolipoprotein] + sn-glycerol 1-phosphate + H(+) [RHEA:56712]
